Tyrosine metabolism in Sulfitobacter pseudonitzschiae SMR1
Subsystem of EMBL GEMs Sulfitobacter pseudonitzschiae SMR1, a genome-scale metabolic model of Sulfitobacter pseudonitzschiae SMR1. It holds 6 reactions and 6 genes.
The model file names no subsystems; reactions are grouped by the subsystem or pathway that their identifiers have in BiGG, VMH, KEGG or MetaCyc, so a group may be only a fragment of its pathway.

- 3-(4-Hydroxyphenyl)pyruvate + O2 -> CO2 + Homogentisate in the cytosol. 4 Hydroxyphenylpyruvateoxygen oxidoreductase (EC 1.13.11.27), encoded by WP_089420653.1.
- O2 + Homogentisate -> H+ + 4 Maleylacetoacetate in the cytosol. Homogentisateoxygen 1 2 oxidoreductase  decyclizing (EC 1.13.11.5), encoded by WP_089421298.1.
- 4 Maleylacetoacetate -> 4 Fumarylacetoacetate in the cytosol. Maleylacetoacetate isomerase (EC 5.2.1.2), encoded by WP_089421691.1.
- H2O + 4 Fumarylacetoacetate -> Acetoacetate + Fumarate + H+ in the cytosol. Fumarylacetoacetase (EC 3.7.1.2), encoded by WP_089421299.1.
- 2-Hydroxyhepta-2-4-dienedioate <-> 2-Oxohept-3-ene-1,7-dioate in the cytosol. 2-hydroxyhepta-2,4-diene-1,7-dioate isomerase, encoded by WP_089422025.1.
- H2O + 2-Oxohept-3-ene-1,7-dioate -> 2,4-Dihydroxyhept-2-enedioate in the cytosol. 2-oxo-hept-3-ene-1,7-dioate hydratase (EC 4.2.1.-), encoded by WP_089419209.1.